Hydrogen sulfide biosynthesis in Gelatoporia subvermispora B

Class: Sulfur metabolism. Proteins placed by automatic annotation (unreviewed entries).

Sub-pathway: sulfite from sulfate
Step 1 of 3: sulfate adenylyltransferase (EC 2.7.7.4); adenylyl-sulfate kinase (EC 2.7.1.25). Genes: MET3 (CERSUDRAFT_114517, M2R046)
  sulfate + ATP + H(+) = adenosine 5'-phosphosulfate + diphosphate [RHEA:18133]
  adenosine 5'-phosphosulfate + ATP = 3'-phosphoadenylyl sulfate + ADP + H(+) [RHEA:24152]
Step 2 of 3: adenylyl-sulfate kinase (EC 2.7.1.25). Genes: CERSUDRAFT_154096 (M2RF79)
  adenosine 5'-phosphosulfate + ATP = 3'-phosphoadenylyl sulfate + ADP + H(+) [RHEA:24152]
